Organism: Physcomitrium patens
Source: MapMan bin assignment (PLAZA 5.0)

Genes assigned to this bin (2):
- LOC112290693 (uncharacterized LOC112290693)
- Pp3c26_8600

MapMan bin: Chromatin organisation > nucleosome remodeling > SWI/SNF chromatin remodeling complexes > BAF-type modules > component BCL7B
Identifier: 12.4.1.2.3
Parent bin: Chromatin organisation > nucleosome remodeling > SWI/SNF chromatin remodeling complexes > BAF-type modules
